Protein lipoylation via endogenous pathway in Streptomyces mutabilis

Class: Protein modification. Proteins placed by automatic annotation (unreviewed entries).

Sub-pathway: protein N(6)-(lipoyl)lysine from octanoyl-[acyl-carrier-protein]
Step 1 of 2: lipoyl(octanoyl) transferase (EC 2.3.1.181). Genes: lipB (FM21_07145, A0A086N411)
  octanoyl-[ACP] + L-lysyl-[protein] = N(6)-octanoyl-L-lysyl-[protein] + holo-[ACP] + H(+) [RHEA:17665]
Step 2 of 2: lipoyl synthase (EC 2.8.1.8). Genes: lipA (FM21_07140, A0A086N410)
  [[Fe-S] cluster scaffold protein carrying a second [4Fe-4S](2+) cluster] + N(6)-octanoyl-L-lysyl-[protein] + 2 oxidized [2Fe-2S]-[ferredoxin] + 2 S-adenosyl-L-methionine + 4 H(+) = [[Fe-S] cluster scaffold protein] + N(6)-[(R)-dihydrolipoyl]-L-lysyl-[protein] + 4 Fe(3+) + 2 hydrogen sulfide + 2 5'-deoxyadenosine + 2 L-methionine + 2 reduced [2Fe-2S]-[ferredoxin] [RHEA:16585]
